Organism: Candidatus Peribacter riflensis, genome GCA_001430755.1 (Other_Bacteria); 4 of 7 orthologous groups of one pathway present.

- Dcd, dCTP deaminase (COG0717; EC 3.5.4.13): PeribacterA2_0705 (ALM10072.1, 195 aa)
- Dut, dUTP pyrophosphatase (dUTPase) (COG0756; EC 3.6.1.23): PeribacterA2_0583 (ALM09959.1, 146 aa)
- ThyA, Thymidylate synthase (COG0207; EC 2.1.1.45): PeribacterA2_0828 (ALM10191.1, 272 aa)
- Tmk, Thymidylate kinase (COG0125; EC 2.7.4.9): PeribacterA2_0367 (ALM09757.1, 193 aa)
Not found in this genome: NrdD (COG1328), Dut2 (COG4508), ThyX (COG1351)

Pathway or system: Thymidylate biosynthesis.
